A KEGG organism pathway
Organism: Haloterrigena salifodinae (Prokaryotes > Archaea > Methanobacteriota > Haloterrigena)
Genes are placed on KEGG's reference pathway by orthology. The organism may not use every step.

Reaction sequence 1:
1) GTP => (8S)-3',8-Cyclo-7,8-dihydroguanosine 5'-triphosphate. GTP + S-Adenosyl-L-methionine + Reduced acceptor <=> (8S)-3',8-Cyclo-7,8-dihydroguanosine 5'-triphosphate + 5'-Deoxyadenosine + L-Methionine + Acceptor (R09394, EC 4.1.99.22). Catalysed by GTP 3',8-cyclase: moaA (JMJ58_16040).
2) (8S)-3',8-Cyclo-7,8-dihydroguanosine 5'-triphosphate => Precursor Z. (8S)-3',8-Cyclo-7,8-dihydroguanosine 5'-triphosphate + H2O <=> Precursor Z + Diphosphate (R11372, EC 4.6.1.17). Catalysed by cyclic pyranopterin monophosphate synthase: moaC (JMJ58_16585).
3) Precursor Z => Molybdopterin. Precursor Z + 2 Thiocarboxy-[sulfur-carrier protein] <=> Molybdopterin + 2 Sulfur-carrier protein (R09395, EC 2.8.1.12). Catalysed by molybdopterin synthase catalytic subunit: JMJ58_10955.
4) Molybdopterin => Adenylated molybdopterin. ATP + Molybdopterin <=> Diphosphate + Adenylated molybdopterin (R09726, EC 2.7.7.75). Catalysed by molybdopterin adenylyltransferase: JMJ58_05120, JMJ58_07060.
5) Adenylated molybdopterin => Molybdoenzyme molybdenum cofactor. Adenylated molybdopterin + Molybdate <=> Molybdoenzyme molybdenum cofactor + AMP + H2O (R09735, EC 2.10.1.1). Catalysed by molybdopterin molybdotransferase: JMJ58_12270, JMJ58_12905.

Further reactions:
* 7,8-Dihydroneopterin 3'-triphosphate => 7,8-Dihydroneopterin. 7,8-Dihydroneopterin 3'-triphosphate + 3 H2O <=> 7,8-Dihydroneopterin + 3 Orthophosphate (R04620, EC 3.1.3.1). Catalysed by alkaline phosphatase D: JMJ58_03500.
* 7,8-Dihydroneopterin => 6-(Hydroxymethyl)-7,8-dihydropterin. 7,8-Dihydroneopterin <=> Glycolaldehyde + 6-(Hydroxymethyl)-7,8-dihydropterin (R03504, EC 4.1.2.25). Catalysed by dihydroneopterin aldolase: JMJ58_07005.
* 6-(Hydroxymethyl)-7,8-dihydropterin => 6-Hydroxymethyl-7,8-dihydropterin diphosphate. ATP + 6-(Hydroxymethyl)-7,8-dihydropterin <=> AMP + 6-Hydroxymethyl-7,8-dihydropterin diphosphate (R03503, EC 2.7.6.3). Catalysed by 2-amino-4-hydroxy-6-hydroxymethyldihydropteridine diphosphokinase: JMJ58_20225.
* 6-(Hydroxymethyl)-7,8-dihydropterin => Dihydropteroate. 6-(Hydroxymethyl)-7,8-dihydropterin + 4-Aminobenzoate <=> Dihydropteroate + H2O (R03066, EC 2.5.1.15). Catalysed by dihydropteroate synthase: folP (JMJ58_20230); dihydrofolate synthase / dihydropteroate synthase: folP (JMJ58_12025), folP (JMJ58_23985).
* 6-Hydroxymethyl-7,8-dihydropterin diphosphate => Dihydropteroate. 6-Hydroxymethyl-7,8-dihydropterin diphosphate + 4-Aminobenzoate <=> Diphosphate + Dihydropteroate (R03067, EC 2.5.1.15). Catalysed by dihydropteroate synthase: folP; dihydrofolate synthase / dihydropteroate synthase: folP.
* Dihydropteroate => Dihydrofolate. ATP + Dihydropteroate + L-Glutamate <=> ADP + Orthophosphate + Dihydrofolate (R02237, EC 6.3.2.12). Catalysed by dihydrofolate synthase / dihydropteroate synthase: folP.
* Dihydrofolate <=> Tetrahydrofolate. Tetrahydrofolate + NAD+ <=> Dihydrofolate + NADH + H+ (R00936, EC 1.5.1.3). Catalysed by dihydrofolate reductase: JMJ58_00185.
* Dihydrofolate <=> Tetrahydrofolate. Tetrahydrofolate + NADP+ <=> Dihydrofolate + NADPH + H+ (R00939, EC 1.5.1.3). Catalysed by dihydrofolate reductase: JMJ58_00185.
* 7,8-Dihydroneopterin 3'-triphosphate => 6-Carboxy-5,6,7,8-tetrahydropterin. 7,8-Dihydroneopterin 3'-triphosphate + H2O <=> 6-Carboxy-5,6,7,8-tetrahydropterin + Acetaldehyde + Triphosphate (R09959, EC 4.1.2.50). Catalysed by 6-pyruvoyltetrahydropterin/6-carboxytetrahydropterin synthase: JMJ58_01785.
* 6-Carboxy-5,6,7,8-tetrahydropterin => 7-Carboxy-7-carbaguanine. 6-Carboxy-5,6,7,8-tetrahydropterin <=> 7-Carboxy-7-carbaguanine + Ammonia (R10002, EC 4.3.99.3). Catalysed by 7-carboxy-7-deazaguanine synthase: JMJ58_01780.
* 7-Carboxy-7-carbaguanine => 7-Cyano-7-carbaguanine. 2 ATP + Ammonia + 7-Carboxy-7-carbaguanine <=> 2 AMP + 2 Diphosphate + 7-Cyano-7-carbaguanine (R09978, EC 6.3.4.20). Catalysed by 7-cyano-7-deazaguanine synthase: queC (JMJ58_01775).
* 7,8-Dihydroneopterin 3'-triphosphate => 6-Pyruvoyltetrahydropterin. 7,8-Dihydroneopterin 3'-triphosphate <=> 6-Pyruvoyltetrahydropterin + Triphosphate (R04286, EC 4.2.3.12). Catalysed by 6-pyruvoyltetrahydropterin/6-carboxytetrahydropterin synthase: JMJ58_01785.
* GTP => 7,8-Dihydroneopterin 2',3'-cyclic phosphate. GTP + H2O <=> 7,8-Dihydroneopterin 2',3'-cyclic phosphate + Formate + Diphosphate (R10348, EC 3.5.4.39). Catalysed by GTP cyclohydrolase IV: JMJ58_06730.
* Dihydrofolate <=> Folate. Dihydrofolate + NAD+ <=> Folate + NADH + H+ (R02235, EC 1.5.1.3). Catalysed by dihydrofolate reductase: JMJ58_00185.
* Folate => Tetrahydrofolate. Tetrahydrofolate + 2 NAD+ <=> Folate + 2 NADH + 2 H+ (R00937, EC 1.5.1.3). Catalysed by dihydrofolate reductase: JMJ58_00185.
* Folate => Tetrahydrofolate. Tetrahydrofolate + 2 NADP+ <=> Folate + 2 NADPH + 2 H+ (R00940, EC 1.5.1.3). Catalysed by dihydrofolate reductase: JMJ58_00185.
* Dihydrofolate <=> Folate. Dihydrofolate + NADP+ <=> Folate + NADPH + H+ (R02236, EC 1.5.1.3). Catalysed by dihydrofolate reductase: JMJ58_00185.
* 4a-Hydroxytetrahydrobiopterin => Dihydrobiopterin. 4a-Hydroxytetrahydrobiopterin <=> Dihydrobiopterin + H2O (R04734, EC 4.2.1.96). Catalysed by 4a-hydroxytetrahydrobiopterin dehydratase: JMJ58_12235.
* 7,8-Dihydrobiopterin => Tetrahydrobiopterin. Tetrahydrobiopterin + NADP+ <=> 7,8-Dihydrobiopterin + NADPH + H+ (R11765, EC 1.5.1.3). Catalysed by dihydrofolate reductase: JMJ58_00185.
* Molybdoenzyme molybdenum cofactor => Guanylyl molybdenum cofactor. Molybdoenzyme molybdenum cofactor + GTP <=> Guanylyl molybdenum cofactor + Diphosphate (R11581, EC 2.7.7.77). Catalysed by molybdenum cofactor guanylyltransferase: JMJ58_18295.
* 5-Phospho-alpha-D-ribose 1-diphosphate + 4-Hydroxybenzoate => 4-(beta-D-Ribofuranosyl)phenol 5'-phosphate. 5-Phospho-alpha-D-ribose 1-diphosphate + 4-Hydroxybenzoate <=> 4-(beta-D-Ribofuranosyl)phenol 5'-phosphate + CO2 + Diphosphate (R11102, EC 2.4.2.54). Catalysed by beta-ribofuranosylaminobenzene 5'-phosphate synthase: JMJ58_18320.

This pathway is Folate biosynthesis - Haloterrigena salifodinae.
KEGG pathway hsal00790
Class: Metabolism > Metabolism of cofactors and vitamins

Modules complete in this genome:
* Molybdenum cofactor biosynthesis, GTP => molybdenum cofactor (M00880)
